Organism: Avena sativa

Inferred computationally, by protein orthology, from the curated rice pathway; names of forms and residue numbers follow that pathway's proteins.

Steps:

1. Lipid-A-disaccharide synthase
Reaction: 2,3-bis(3-hydroxymyristoyl)-beta-D-glucosaminyl 1-phosphate + UDP-2,3-bis(3-hydroxymyristoyl)glucosamine → lipid A disaccharide + UDP
Takes place in: cytosol
Catalysed by: Homologues of lipid-A-disaccharide synthase family protein (LOC_OS01G54900.1), lipid-A-disaccharide synthase activity (EC 2.4.1.182)
Where:
  2,3-bis(3-hydroxymyristoyl)-beta-D-glucosaminyl 1-phosphate = lipid X
  UDP-2,3-bis(3-hydroxymyristoyl)glucosamine = UDP-2,3-bis(3-hydroxytetradecanoyl)-D-glucosamine
  lipid A disaccharide = 2,3,2',3'-tetrakis(3-hydroxytetradecanoyl)-alpha-D-glucosaminyl-1,6-beta-D-glucosamine 1-phosphate
  Homologues of lipid-A-disaccharide synthase family protein (LOC_OS01G54900.1) = any of AVESA.00001b.r3.3Ag0002131, AVESA.00001b.r3.3Dg0001682, AVESA.00001b.r3.3Cg0002381

Members (3): AVESA.00001b.r3.3Ag0002131, AVESA.00001b.r3.3Cg0002381, AVESA.00001b.r3.3Dg0001682

These steps make up the pathway: Lipid-A-precursor biosynthesis
Plant Reactome R-ASA-1119323

Part of: Fatty acid and lipid metabolism